EMBL GEMs Clostridium gasigenes DSM 12272: Alternate Carbon Metabolism
Organism: Clostridium gasigenes DSM 12272
64 reactions and 65 genes.
The model file names no subsystems; reactions are grouped by the subsystem or pathway that their identifiers have in BiGG, VMH, KEGG or MetaCyc, so a group may be only a fragment of its pathway.

reaction | equation | compartment | EC | gene rule | PMID
Arbutin 6-phosphate glucohydrolase | Arbutin 6-phosphate + H2O → D-Glucose 6-phosphate + Hydroquinone | cytosol | 3.2.1.86 | WP_089966914.1 or WP_089969605.1 | -
Phosphoglucomutase | D-Glucose 1-phosphate ⇌ D-Glucose 6-phosphate | cytosol | 5.4.2.5 | WP_089971364.1 or WP_089971938.1 | -
Acetyl-CoA:acetoacetyl-CoA transferase | Acetoacetate + Acetyl-CoA → Acetoacetyl-CoA + Acetate | cytosol | 2.8.3.8 | ctfA [WP_089969696_1] and ctfB [WP_089969700_1] | -
N-acetylmuramate 6-phosphate hydrolase | N-acetylmuramate 6-phosphate + H2O → N-Acetyl-D-glucosamine 6-phosphate + D-Lactate | cytosol | 4.2.1.126 | murQ [WP_089966797_1] | -
N-acetylglucosamine-6-phosphate deacetylase | N-Acetyl-D-glucosamine 6-phosphate + H2O → Acetate + D-Glucosamine 6-phosphate | cytosol | 3.5.1.25 | WP_089968367.1 | -
Glucosamine-6-phosphate deaminase | D-Glucosamine 6-phosphate + H2O → D-Fructose 6-phosphate + Ammonium | cytosol | 3.5.99.6 | WP_089969001.1 or WP_089969434.1 | -
D-fructose 6-phosphate phosphatase | D-Fructose 6-phosphate + H2O → D-Fructose + Phosphate | cytosol | - | J1C67_RS14790 [WP_089965741_1] | -
Hexokinase (D-fructose:ATP) | ATP + D-Fructose → ADP + D-Fructose 6-phosphate + H+ | cytosol | 2.7.1.4 | - | -
Mannose-6-phosphate isomerase | D-Mannose 6-phosphate ⇌ D-Fructose 6-phosphate | cytosol | 5.3.1.8 | WP_089966306.1 or WP_089966621.1 or WP_089972923.1 | -
Xylose isomerase | D-Glucose ⇌ D-Fructose | cytosol | 5.3.1.5 | - | -
N-acetylmannosamine 6-phosphate epimerase | N-Acetyl-D-mannosamine 6-phosphate ⇌ N-Acetyl-D-glucosamine 6-phosphate | cytosol | 5.1.3.9 | - | -
N-Acetylneuraminate lyase | N-Acetylneuraminate → N-Acetyl-D-mannosamine + Pyruvate | cytosol | 4.1.3.3 | - | -
N-acetyl-D-mannosamine kinase | N-Acetyl-D-mannosamine + ATP → N-Acetyl-D-mannosamine 6-phosphate + ADP + H+ | cytosol | 2.7.1.60 | WP_089965219.1 | -
Alcohol dehydrogenase (methanol) | Methanol + NAD+ ⇌ Formaldehyde + H+ + NADH | cytosol | 1.1.1.244 | - | -
Alcohol dehydrogenase (glycerol) | D-Glyceraldehyde + H+ + NADH ⇌ Glycerol + NAD+ | cytosol | 1.1.1.72 | WP_089965297.1 and WP_089970983.1 | -
Glycerol dehydrogenase | Glycerol + NAD+ → Dihydroxyacetone + H+ + NADH | cytosol | 1.1.1.6 | WP_089965007.1 | -
Glycerol kinase | ATP + Glycerol → ADP + Glycerol 3-phosphate + H+ | cytosol | 2.7.1.30 | glpK [WP_089971065_1] | -
Glycerol-3-phosphate dehydrogenase (NADP) | Glycerol 3-phosphate + NADP+ ⇌ Dihydroxyacetone phosphate + H+ + NADPH | cytosol | 1.1.1.94 | WP_089967964.1 | -
Tagatose-bisphosphate aldolase | D-Tagatose 1,6-biphosphate ⇌ Dihydroxyacetone phosphate + Glyceraldehyde 3-phosphate | cytosol | 4.1.2.40 | - | -
Glycerol-3-phosphatase | Glycerol 3-phosphate + H2O → Glycerol + Phosphate | cytosol | 3.1.3.21 | J1C67_RS14790 [WP_089965741_1] | -
Alcohol dehydrogenase (butanol) | NAD+ + Butanol ⇌ Butanal + H+ + NADH | cytosol | 1.1.1, 1.1.1.- | WP_089968284.1 | -
L-fucose isomerase | D Arabinose ⇌ D-Ribulose | cytosol | 5.3.1.3 | WP_089966021.1 | -
L-ascorbate 6-phosphate lactonase | L-ascorbate-6-phosphate + H2O → 3-keto-L-gulonate-6-phosphate + H+ | cytosol | 3.1.1.- | WP_089971882.1 | -
3-keto-L-gulonate 6-phosphate decarboxylase | 3-keto-L-gulonate-6-phosphate + H+ → CO2 + L-Xylulose 5-phosphate | cytosol | 4.1.1.85 | - | -
L-xylulose 5-phosphate 3-epimerase | L-Xylulose 5-phosphate → L-Ribulose 5-phosphate | cytosol | 5.1.3.22 | WP_089971872.1 or WP_089972019.1 | -
L-ribulose-phosphate 4-epimerase | L-Ribulose 5-phosphate ⇌ D-Xylulose 5-phosphate | cytosol | 5.1.3.4 | WP_089972019.1 | -
6-phospho-beta-glucosidase | H2O + 6pgg c → D-Glucose 6-phosphate + D-Glucose | cytosol | - | WP_089966914.1 or WP_089969605.1 | -
Acetyl-CoA:butyrate-CoA transferase | Acetyl-CoA + Butyrate (n-C4:0) → Acetate + Butanoyl-CoA | cytosol | 2.8.3.8 | ctfA [WP_089969696_1] and ctfB [WP_089969700_1] | -
3,5-cyclic-nucleotide phosphodiesterase | H2O + Cyclic diguanosine monophosphate → H+ + 5-Phosphoguanylyl(3->5)guanosine | cytosol | - | WP_089965082.1 or WP_089967024.1 or WP_089967182.1 or WP_089968689.1 or WP_089968872.1 or WP_089969336.1 or WP_089971736.1 or WP_089971849.1 or WP_089973299.1 | -
Cytidine hydrolase | Cytidine + H2O → Cytosine + D-Ribose | cytosol | 3.2.2.8 | WP_089970754.1 | -
Ribokinase | ATP + D-Ribose → ADP + H+ + Alpha-D-Ribose 5-phosphate | cytosol | 2.7.1.15 | WP_089970939.1 or WP_089971405.1 | -
Phosphopentomutase | Alpha-D-Ribose 1-phosphate ⇌ Alpha-D-Ribose 5-phosphate | cytosol | 5.4.2, 5.4.2.2, 5.4.2.7 | WP_089964648.1 or WP_089971108.1 | -
Ribose 5-phosphate phosphatase | H2O + Alpha-D-Ribose 5-phosphate → Phosphate + D-Ribose | cytosol | - | J1C67_RS14790 [WP_089965741_1] | -
Deoxyribokinase | ATP + Deoxyribose → 2-Deoxy-D-ribose 5-phosphate + ADP + H+ | cytosol | 2.7.1.15 | WP_089970939.1 or WP_089971405.1 | -
Deoxyribose-phosphate aldolase | 2-Deoxy-D-ribose 5-phosphate → Acetaldehyde + Glyceraldehyde 3-phosphate | cytosol | 4.1.2.4 | deoC [WP_089967252_1] or WP_089970641.1 | -
Aldehyde dehydrogenase (acetaldehyde, NAD) | Acetaldehyde + H2O + NAD+ → Acetate + 2 H+ + NADH | cytosol | 1.2.1.5 | WP_089965299.1 or WP_089969384.1 | -
Phosphopentomutase 2 (deoxyribose) | 2-Deoxy-D-ribose 1-phosphate ⇌ 2-Deoxy-D-ribose 5-phosphate | cytosol | 5.4.2.7 | WP_089964648.1 | -
Fructose-1-phosphate kinase | ATP + D-Fructose 1-phosphate → ADP + D-Fructose 1,6-bisphosphate + H+ | cytosol | 2.7.1.56 | WP_089969291.1 | -
Acetyl-CoA:hexanoate-CoA transferase | Acetyl-CoA + Hexanoate (n-C6:0) → Acetate + Hexanoyl-CoA (n-C6:0CoA) | cytosol | 2.8.3.8 | ctfA [WP_089969696_1] and ctfB [WP_089969700_1] | -
Ketoinositol reductase | Myo-Inositol + NADP+ ⇌ H+ + NADPH + 2-Inosose | cytosol | - | WP_089970206.1 or WP_089973317.1 | -
Lacaldehyde reductase (S-propane-1,2-diol forming) | H+ + L-Lactaldehyde + NADH ⇌ (S)-Propane-1,2-diol + NAD+ | cytosol | 1.1.1.77 | WP_089965297.1 or WP_089969384.1 | -
2-Oxobutanoate formate lyase | 2-Oxobutanoate + CoA → Formate + Propanoyl-CoA | cytosol | 2.3.1.54 | (pflB [WP_089968199_1] and WP_089970810.1) or (WP_089972797.1 and WP_089972800.1) | -
Pyruvate synthase | 2-Oxobutanoate + CoA + Ferredoxin (oxidized form 4:2) ⇌ CO2 + H+ + Propanoyl-CoA + Ferredoxin (reduced form 4:2) | cytosol | - | - | -
Phosphate acetyltransferase | Phosphate + Propanoyl-CoA → CoA + Propanoyl phosphate | cytosol | 2.3.1.8 | pta [WP_089967888_1] | -
Propionate kinase | ADP + Propanoyl phosphate ⇌ ATP + Propionate (n-C3:0) | cytosol | 2.7.2.15 | J1C67_RS11670 [WP_089964833_1] or WP_089967885.1 | -
Acetate-CoA ligase (ADP-forming) | ATP + CoA + Propionate (n-C3:0) → ADP + Phosphate + Propanoyl-CoA | cytosol | 6.2.1.13 | - | -
Phosphofructokinase | ATP + D-Tagatose 6-phosphate → ADP + H+ + D-Tagatose 1,6-biphosphate | cytosol | 2.7.1.56 | pfkA [WP_089967334_1] or WP_089971754.1 | -
Phosphoglycolate phosphatase | 2-Phosphoglycolate + H2O → Glycolate + Phosphate | cytosol | 3.1.3.18 | WP_089967557.1 or WP_089971364.1 | -
Phosphomannomutase | D-Mannose 1-phosphate ⇌ D-Mannose 6-phosphate | cytosol | 5.4.2.8 | J1C67_RS14290 [WP_089965592_1] or WP_089966306.1 | -
Mannose 6-phosphate phosphatase | H2O + D-Mannose 6-phosphate → D-Mannose + Phosphate | cytosol | - | J1C67_RS14790 [WP_089965741_1] | -
Hexokinase (D-mannose:ATP) | ATP + D-Mannose → ADP + H+ + D-Mannose 6-phosphate | cytosol | 2.7.1.7 | - | -
Trehalose-6-phosphate hydrolase | H2O + Alpha,alpha'-Trehalose 6-phosphate → D-Glucose 6-phosphate + D-Glucose | cytosol | 3.2.1.93 | WP_089964739.1 | -
Alpha,alpha-trehalase (periplasm) | H2O + Trehalose → 2 D-Glucose | periplasm | 3.2.1.28 | - | -
UDPglucose 4-epimerase | UDPglucose ⇌ UDPgalactose | cytosol | 5.1.3.2 | WP_089967523.1 or WP_089970515.1 or WP_089970835.1 | -
Uridine hydrolase | H2O + Uridine → D-Ribose + Uracil | cytosol | 3.2.2.3 | WP_089970754.1 | -
Amylomaltase (maltotriose) | Maltose + Maltotriose → D-Glucose + Maltotetraose | cytosol | 2.4.1.25 | WP_089970424.1 | -
Amylomaltase (maltotetraose) | Maltose + Maltotetraose → D-Glucose + Maltopentaose | cytosol | 2.4.1.25 | WP_089970424.1 | -
Amylomaltase (maltopentaose) | Maltose + Maltopentaose → D-Glucose + Maltohexaose | cytosol | 2.4.1.25 | WP_089970424.1 | -
Amylomaltase (maltohexaose) | Maltose + Maltohexaose → D-Glucose + Maltoheptaose | cytosol | 2.4.1.25 | WP_089970424.1 | -
Maltodextrin glucosidase (maltoheptaose) | H2O + Maltoheptaose → D-Glucose + Maltohexaose | cytosol | 3.2.1.20 | WP_089967471.1 or WP_089973691.1 | -
Maltodextrin glucosidase (maltohexaose) | H2O + Maltohexaose → D-Glucose + Maltopentaose | cytosol | 3.2.1.20 | WP_089967471.1 or WP_089973691.1 | -
Maltodextrin glucosidase (maltopentaose) | H2O + Maltopentaose → D-Glucose + Maltotetraose | cytosol | 3.2.1.74 | WP_089967471.1 or WP_089973691.1 | -
Maltodextrin glucosidase (maltotetraose) | H2O + Maltotetraose → D-Glucose + Maltotriose | cytosol | - | WP_089967471.1 or WP_089970958.1 or WP_089973691.1 | -
Maltodextrin glucosidase (maltotriose) | H2O + Maltotriose → D-Glucose + Maltose | cytosol | 3.2.1.20 | WP_089967471.1 or WP_089970958.1 or WP_089973691.1 | -